One subsystem of Gut microbiome atlas model msp_0796, a genome-scale metabolic model of unclassified Clostridiales 4 (metagenomic species pangenome msp_0796): 3 reactions.
The model file names no subsystems; reactions are grouped by the subsystem or pathway that their identifiers have in BiGG, VMH, KEGG or MetaCyc, so a group may be only a fragment of its pathway.

- H2O + GSH <=> L-Glutamate + Cys-Gly in the cytosol. glutathione hydralase (periplasmic) (EC 2.3.2.2, 3.4.11.4), no gene assigned.
- H2O + Cys-Gly <=> Glycine + L-Cysteine in the cytosol. membrane alanyl aminopeptidase (EC 3.4.11.2, 3.4.11.1, 3.4.11.23, 3.4.13.3), no gene assigned.
- S-Adenosylmethioninamine + Cadaverine => H+ + 5-Methylthioadenosine + Aminopropylcadaverine in the cytosol. S-adenosylmethioninamine:cadaverine 3-aminopropyltransferase (EC 2.5.1.16), no gene assigned.

Subsystem: Glutathione metabolism